L-leucine degradation I

Organism: Oryza rufipogon
Source: OrufipogonCyc enzyme list, placed on PMN pathways by enzyme name (computationally predicted pathway/genome database)

Identifier: LEU-DEG2-PWY
Pathway class: L-leucine Degradation
Evidence in the reference record: computational

Summary (from the reference record of this pathway):
In plants the branched-chain amino acids, leucine, isoleucine and valine, can be broken down. The end products of the catabolic pathways, acetyl-CoA, propionyl-CoA and acetoacetate, enter the TCA cycle to generate energy. The branched-chain amino acids promote their own degradations, but only during seed germination, senescence, or under sugar starvation. It suggests the degradation pathways provide alternative carbon sources for the plant during severe conditions. In addition, the branched-chain amino acids and their derived alpha-keto acids are cytotoxic. Thus the degradation pathways may be an important detoxification mechanism to prevent their build-up. Degradation of the three branched-chain amino acids shares the same enzymes for the initial steps. All the Arabidopsis enzymes for leucine degradation have been detected in mitochondria [PMID 14764908], suggesting a mitochondrial location of the pathway. A few later step enzymes for isoleucine and valine degradation were not detected in this organelle. Rather, they were found in peroxisomes. It is possible that the degradation of isoleucine and valine spans mitochondria and peroxisomes in Arabidopsis [PMID 14764908]. In some other plants including mung bean and sunflower, isolated peroxisomes can convert labeled branched-chain amino acids to propionyl- and acetyl-CoAs. It indicates peroxisomes could be the sole location of branched-chain amino acid degradation pathways in certain species [PMID 16666252, 16667190].

Steps:
1. L-leucine + 2-oxoglutarate <=> L-glutamate + 4-methyl-2-oxopentanoate (EC 2.6.1.6, 2.6.1.42; BRANCHED-CHAINAMINOTRANSFERLEU-RXN)
   enzyme: leucine transaminase, encoded by ORUFI02G10760, ORUFI10G18900, ORUFI04G23020, ORUFI03G09580, ORUFI03G12540, ORUFI03G18740, ORUFI05G27290
2. 4-methyl-2-oxopentanoate + coenzyme A + NAD+ => isovaleryl-CoA + CO2 + NADH (EC 1.2.1.25; 2KETO-4METHYL-PENTANOATE-DEHYDROG-RXN)
   no enzyme is linked to this step in the database
3. isovaleryl-CoA + an oxidized electron-transfer flavoprotein + H+ => 3-methylcrotonyl-CoA + a reduced electron-transfer flavoprotein (EC 1.3.8.4; RXN0-2301)
   enzyme: isovaleryl-CoA dehydrogenase, encoded by ORUFI05G01920
4. 3-methylcrotonyl-CoA + hydrogen carbonate + ATP => 3-methylglutaconyl-CoA + ADP + phosphate + H+ (EC 6.4.1.4; METHYLCROTONYL-COA-CARBOXYLASE-RXN)
   enzyme: 3-methylcrotonyl-CoA carboxylase, encoded by ORUFI12G20270, ORUFI08G17030
5. H2O + 3-methylglutaconyl-CoA => (S)-3-hydroxy-3-methylglutaryl-CoA (EC 4.2.1.18; METHYLGLUTACONYL-COA-HYDRATASE-RXN)
   enzyme: methylglutaconyl-CoA hydratase, encoded by ORUFI02G27760, ORUFI02G27770
6. (S)-3-hydroxy-3-methylglutaryl-CoA => acetoacetate + acetyl-CoA (EC 4.1.3.4; HYDROXYMETHYLGLUTARYL-COA-LYASE-RXN)
   enzyme: hydroxymethylglutaryl-CoA lyase, encoded by ORUFI11G02200, ORUFI01G11690, ORUFI12G02360

Genes (15): ORUFI02G10760, ORUFI10G18900, ORUFI04G23020, ORUFI03G09580, ORUFI03G12540, ORUFI03G18740, ORUFI05G27290, ORUFI05G01920, ORUFI12G20270, ORUFI08G17030, ORUFI02G27760, ORUFI02G27770, ORUFI11G02200, ORUFI01G11690, ORUFI12G02360
